Eucgr.B00645 targets
Eucalyptus grandis, PlantRegMap

Method: promoter scan with the factor's binding motif, no further support

Genes with the motif in their promoter (652):
Eucgr.G00932, Eucgr.H04484, Eucgr.I00291, Eucgr.J00690, Eucgr.C02875, Eucgr.E01478, Eucgr.H00678, Eucgr.J01389, Eucgr.B03691, Eucgr.E03690, Eucgr.D00076, Eucgr.J00259, Eucgr.K02649, Eucgr.D01461, Eucgr.L03178, Eucgr.H04122, Eucgr.C03289, Eucgr.J00394, Eucgr.A00075, Eucgr.D01000, Eucgr.H00801, Eucgr.A01839, Eucgr.C03113, Eucgr.J01044, Eucgr.F04345,
Eucgr.H05073, Eucgr.I02080, Eucgr.A02124, Eucgr.E01678, Eucgr.A01408, Eucgr.A01783, Eucgr.J02413, Eucgr.G00770, Eucgr.F02302, Eucgr.G00008, Eucgr.J01574, Eucgr.C02777, Eucgr.J00324, Eucgr.G00727, Eucgr.F02094, Eucgr.H01047, Eucgr.H01166, Eucgr.J00540, Eucgr.D01688, Eucgr.H02828, Eucgr.H02991, Eucgr.K03172, Eucgr.H00465, Eucgr.E02628, Eucgr.E00084,
Eucgr.K00860, Eucgr.C00424, Eucgr.J01811, Eucgr.G02990, Eucgr.G00771, Eucgr.K01849, Eucgr.L01782, Eucgr.E01691, Eucgr.G02165, Eucgr.F03346, Eucgr.G03056, Eucgr.C03388, Eucgr.B03628, Eucgr.J02222, Eucgr.L01726, Eucgr.H04226, Eucgr.H00812, Eucgr.K03289, Eucgr.A00780, Eucgr.A02148, Eucgr.J00670, Eucgr.K00308, Eucgr.E03531, Eucgr.I01355, Eucgr.J01862,
Eucgr.B02127, Eucgr.C02896, Eucgr.J00959, Eucgr.E04249, Eucgr.G03132, Eucgr.F01228, Eucgr.K03277, Eucgr.K02832, Eucgr.G02658, Eucgr.H04255, Eucgr.I01541, Eucgr.I01160, Eucgr.C00731, Eucgr.I00280, Eucgr.E01702, Eucgr.F00294, Eucgr.A00535, Eucgr.K00100, Eucgr.J00662, Eucgr.K01903, Eucgr.F00456, Eucgr.J01504, Eucgr.I01443, Eucgr.H03938, Eucgr.J01751,
Eucgr.H02446, Eucgr.K03200, Eucgr.A00272, Eucgr.J00085, Eucgr.F02538, Eucgr.H02734, Eucgr.B01109, Eucgr.I01621, Eucgr.A02581, Eucgr.I00260, Eucgr.E00290, Eucgr.K02819, Eucgr.A00280, Eucgr.I00850, Eucgr.E02474, Eucgr.C03007, Eucgr.F02150, Eucgr.E00781, Eucgr.K00966, Eucgr.L02133, Eucgr.C03304, Eucgr.E02587, Eucgr.D01378, Eucgr.I01105, Eucgr.K01272,
Eucgr.L01888, Eucgr.K00824, Eucgr.A02993, Eucgr.F03295, Eucgr.F00497, Eucgr.A02797, Eucgr.I02307, Eucgr.J02384, Eucgr.I02403, Eucgr.C01587, Eucgr.B03823, Eucgr.I02256, Eucgr.I02582, Eucgr.I01082, Eucgr.C02489, Eucgr.E02199, Eucgr.H00301, Eucgr.L02298, Eucgr.B00957, Eucgr.K02228, Eucgr.D00909, Eucgr.I01738, Eucgr.C01869, Eucgr.H00876, Eucgr.F03787,
Eucgr.D01307, Eucgr.E02229, Eucgr.K01708, Eucgr.J00962, Eucgr.J01191, Eucgr.I00631, Eucgr.B00358, Eucgr.E00877, Eucgr.E02576, Eucgr.J01722, Eucgr.H03959, Eucgr.F04313, Eucgr.H00306, Eucgr.F03923, Eucgr.D01727, Eucgr.H03609, Eucgr.B01603, Eucgr.B02360, Eucgr.E02860, Eucgr.H03812, Eucgr.K03600, Eucgr.F01995, Eucgr.D01931, Eucgr.F04485, Eucgr.D02606,
Eucgr.C00550, Eucgr.A02346, Eucgr.K01278, Eucgr.H04031, Eucgr.C00805, Eucgr.D00755, Eucgr.H00087, Eucgr.H02606, Eucgr.I01131, Eucgr.H00337, Eucgr.L00781, Eucgr.F00119, Eucgr.B00539, Eucgr.E04346, Eucgr.F04314, Eucgr.I02790, Eucgr.B00212, Eucgr.C04317, Eucgr.J01063, Eucgr.K00039, Eucgr.K02946, Eucgr.F02381, Eucgr.G01134, Eucgr.F04028, Eucgr.B01825,
Eucgr.K03602, Eucgr.D01761, Eucgr.D00685, Eucgr.H00588, Eucgr.H03914, Eucgr.I01132, Eucgr.K02912, Eucgr.J01873, Eucgr.B01255, Eucgr.B01818, Eucgr.J00178, Eucgr.A00612, Eucgr.F00044, Eucgr.D00350, Eucgr.B02744, Eucgr.D01818, Eucgr.A00850, Eucgr.F02693, Eucgr.C04076, Eucgr.A02188, Eucgr.C00344, Eucgr.G02488, Eucgr.E02164, Eucgr.J00434, Eucgr.J00585,
Eucgr.B03307, Eucgr.F01367, Eucgr.K01342, Eucgr.K01486, Eucgr.E04076, Eucgr.H02735, Eucgr.E03026, Eucgr.G00989, Eucgr.A01709, Eucgr.H04489, Eucgr.F03066, Eucgr.H04673, Eucgr.B02239, Eucgr.B03004, Eucgr.H01808, Eucgr.G01808, Eucgr.D01874, Eucgr.H02770, Eucgr.H00609, Eucgr.F00194, Eucgr.J02163, Eucgr.C04403, Eucgr.C04312, Eucgr.F01783, Eucgr.E02480,
Eucgr.A02582, Eucgr.H00521, Eucgr.I02450, Eucgr.J02610, Eucgr.B01859, Eucgr.D01386, Eucgr.B03777, Eucgr.K03565, Eucgr.I01537, Eucgr.C03019, Eucgr.C01604, Eucgr.C03734, Eucgr.K00479, Eucgr.H00240, Eucgr.A01147, Eucgr.H01609, Eucgr.D01315, Eucgr.H04736, Eucgr.C02505, Eucgr.H01783, Eucgr.E03204, Eucgr.H00243, Eucgr.I01414, Eucgr.J01746, Eucgr.J00422,
Eucgr.G00079, Eucgr.G00706, Eucgr.I00172, Eucgr.K01953, Eucgr.H02903, Eucgr.F02536, Eucgr.B03113, Eucgr.G00522, Eucgr.J02792, Eucgr.D00001, Eucgr.K00996, Eucgr.K00617, Eucgr.K02413, Eucgr.D02484, Eucgr.F03986, Eucgr.G02115, Eucgr.I00441, Eucgr.A01549, Eucgr.J00841, Eucgr.F01502, Eucgr.A02481, Eucgr.J00860, Eucgr.I00740, Eucgr.J01289, Eucgr.H03767,
Eucgr.F01410, Eucgr.K03399, Eucgr.H01012, Eucgr.D01972, Eucgr.K01007, Eucgr.E03921, Eucgr.B01596, Eucgr.D02588, Eucgr.B00794, Eucgr.E00636, Eucgr.A02077, Eucgr.B02867, Eucgr.K03223, Eucgr.D02453, Eucgr.B01911, Eucgr.G00868, Eucgr.J00824, Eucgr.D01477, Eucgr.K01964, Eucgr.B03201, Eucgr.K02579, Eucgr.J01916, Eucgr.F01230, Eucgr.A01083, Eucgr.K03238,
Eucgr.C00809, Eucgr.A02456, Eucgr.K03413, Eucgr.D02645, Eucgr.G01646, Eucgr.B03957, Eucgr.H01211, Eucgr.C04088, Eucgr.C03505, Eucgr.L02084, Eucgr.D00409, Eucgr.L00599, Eucgr.H00823, Eucgr.A00085, Eucgr.K00107, Eucgr.K00071, Eucgr.G00635, Eucgr.A02823, Eucgr.J00949, Eucgr.E01828, Eucgr.G02413, Eucgr.B00769, Eucgr.C01007, Eucgr.D00758, Eucgr.K00822,
Eucgr.F00845, Eucgr.H04588, Eucgr.E02926, Eucgr.L03199, Eucgr.I01764, Eucgr.H02826, Eucgr.H03801, Eucgr.F02584, Eucgr.H01397, Eucgr.H03293, Eucgr.L00938, Eucgr.A00274, Eucgr.E02169, Eucgr.K01568, Eucgr.H01519, Eucgr.L00937, Eucgr.B01581, Eucgr.E04237, Eucgr.L01306, Eucgr.L03336, Eucgr.E04228, Eucgr.E02391, Eucgr.G02977, Eucgr.F00338, Eucgr.L01811,
Eucgr.B01425, Eucgr.L01891, Eucgr.J00155, Eucgr.J00388, Eucgr.B01949, Eucgr.H01863, Eucgr.J02045, Eucgr.H03284, Eucgr.C03771, Eucgr.L01600, Eucgr.A00353, Eucgr.C00357, Eucgr.F03845, Eucgr.F02469, Eucgr.I00055, Eucgr.B03764, Eucgr.L01982, Eucgr.J00813, Eucgr.H00305, Eucgr.K02224, Eucgr.J02307, Eucgr.H01604, Eucgr.F01915, Eucgr.I01599, Eucgr.D01092,
Eucgr.F03433, Eucgr.B02801, Eucgr.B00470, Eucgr.J02377, Eucgr.C00480, Eucgr.K00328, Eucgr.L03342, Eucgr.I01267, Eucgr.E02633, Eucgr.F01818, Eucgr.F00125, Eucgr.A02048, Eucgr.I01440, Eucgr.G03364, Eucgr.C04049, Eucgr.A02463, Eucgr.F03271, Eucgr.B03341, Eucgr.A00830, Eucgr.I01877, Eucgr.L01312, Eucgr.E02753, Eucgr.F00003, Eucgr.G02771, Eucgr.C03702,
Eucgr.D02263, Eucgr.C04300, Eucgr.L00530, Eucgr.H04992, Eucgr.D01925, Eucgr.L00891, Eucgr.B02229, Eucgr.C01098, Eucgr.L01673, Eucgr.A02929, Eucgr.C03175, Eucgr.D00100, Eucgr.I00837, Eucgr.F04120, Eucgr.G01517, Eucgr.C02917, Eucgr.J00905, Eucgr.B02278, Eucgr.G03374, Eucgr.A01960, Eucgr.L01578, Eucgr.I01927, Eucgr.C00810, Eucgr.G02443, Eucgr.G02720,
Eucgr.G00789, Eucgr.C02968, Eucgr.B02356, Eucgr.A00914, Eucgr.A01210, Eucgr.K00072, Eucgr.A02022, Eucgr.D01989, Eucgr.E03831, Eucgr.C03688, Eucgr.J00410, Eucgr.K02770, Eucgr.C01782, Eucgr.B02154, Eucgr.E03031, Eucgr.J00825, Eucgr.K03363, Eucgr.J00541, Eucgr.B03334, Eucgr.D01823, Eucgr.D02536, Eucgr.B01190, Eucgr.L02948, Eucgr.B02758, Eucgr.B03705,
Eucgr.H02278, Eucgr.K01958, Eucgr.H00766, Eucgr.J01223, Eucgr.C03889, Eucgr.F04388, Eucgr.K01581, Eucgr.B03461, Eucgr.J02029, Eucgr.C00618, Eucgr.I01963, Eucgr.F03052, Eucgr.K00124, Eucgr.C04048, Eucgr.G00558, Eucgr.H01343, Eucgr.G00636, Eucgr.H02641, Eucgr.B02890, Eucgr.J02365, Eucgr.B02150, Eucgr.H02412, Eucgr.K03390, Eucgr.F02609, Eucgr.G01852,
Eucgr.C00405, Eucgr.K01033, Eucgr.F02861, Eucgr.F02051, Eucgr.I02420, Eucgr.B03054, Eucgr.G03351, Eucgr.K01434, Eucgr.G00803, Eucgr.B03232, Eucgr.F03469, Eucgr.B02632, Eucgr.J01453, Eucgr.F01563, Eucgr.B02078, Eucgr.C02918, Eucgr.A01597, Eucgr.H02964, Eucgr.B00446, Eucgr.J02612, Eucgr.L03270, Eucgr.K00427, Eucgr.H04545, Eucgr.B00079, Eucgr.F01094,
Eucgr.H04334, Eucgr.I01340, Eucgr.K01904, Eucgr.G03084, Eucgr.F01535, Eucgr.K01651, Eucgr.B03365, Eucgr.B03007, Eucgr.E00140, Eucgr.H00518, Eucgr.H00747, Eucgr.E02183, Eucgr.G00688, Eucgr.H00892, Eucgr.J03160, Eucgr.K02605, Eucgr.C04373, Eucgr.G00647, Eucgr.F02347, Eucgr.I02373, Eucgr.J00814, Eucgr.J02933, Eucgr.K02548, Eucgr.K01327, Eucgr.F00339,
Eucgr.C00119, Eucgr.I00068, Eucgr.I00066, Eucgr.F02231, Eucgr.J02613, Eucgr.K02634, Eucgr.G00713, Eucgr.K02544, Eucgr.E00334, Eucgr.B01946, Eucgr.H01278, Eucgr.C03291, Eucgr.J00594, Eucgr.F01878, Eucgr.K00383, Eucgr.F02646, Eucgr.H00031, Eucgr.D01838, Eucgr.H02911, Eucgr.C02841, Eucgr.A02996, Eucgr.C03774, Eucgr.F03424, Eucgr.I01546, Eucgr.J02583,
Eucgr.F02572, Eucgr.A02972, Eucgr.D02269, Eucgr.K00965, Eucgr.J02585, Eucgr.J01282, Eucgr.F00652, Eucgr.B01476, Eucgr.H04640, Eucgr.I02478, Eucgr.F03550, Eucgr.C03997, Eucgr.G01765, Eucgr.G00825, Eucgr.I00711, Eucgr.D02015, Eucgr.I01441, Eucgr.F02614, Eucgr.A00097, Eucgr.C00334, Eucgr.B00636, Eucgr.E03410, Eucgr.H03176, Eucgr.D00982, Eucgr.F04377,
Eucgr.F04130, Eucgr.B01715, Eucgr.F02399, Eucgr.A00494, Eucgr.C02390, Eucgr.D00428, Eucgr.E03016, Eucgr.B00216, Eucgr.E02420, Eucgr.D01660, Eucgr.C02650, Eucgr.F00421, Eucgr.F02158, Eucgr.B00401, Eucgr.C02760, Eucgr.H01080, Eucgr.B03545, Eucgr.I00116, Eucgr.D01299, Eucgr.B00782, Eucgr.F02653, Eucgr.J01767, Eucgr.D00901, Eucgr.G00787, Eucgr.I00151,
Eucgr.J00842, Eucgr.D00887, Eucgr.G00935, Eucgr.H04978, Eucgr.A00890, Eucgr.I01580, Eucgr.K03570, Eucgr.C02765, Eucgr.B01001, Eucgr.B02032, Eucgr.I00162, Eucgr.I00911, Eucgr.E03511, Eucgr.L01858, Eucgr.B02413, Eucgr.J00832, Eucgr.G00690, Eucgr.K03384, Eucgr.G01378, Eucgr.J00880, Eucgr.H00787, Eucgr.H01264, Eucgr.F04389, Eucgr.F04463, Eucgr.C03832,
Eucgr.F03482, Eucgr.L02122
